Reactions with no subsystem in Klebsiella quasipneumoniae
Subsystem of Klebsiella_quasipneumoniae_IF1SW_P4 (RamanLab/Metabolic-Modelling-of-the-ISS-Microbiome), a genome-scale metabolic model of Klebsiella quasipneumoniae. It holds 90 reactions.

1. rxn04132
   H2O + 5-Hydroxyisourate → CO2 + H+ + (R)-Allantoin  (cytosol)

2. rxn04133
   H2O + 5-Hydroxyisourate → CO2 + H+ + Allantoin  (cytosol)

3. L-Aspartate:ammonia ligase (ADP-forming), EC 6.3.1.4
   ADP + Phosphate + L-Asparagine + H+ → NH3 + ATP + L-Aspartate  (cytosol)

4. Glycine:oxaloacetate aminotransferase, EC 2.6.1.35
   Glyoxalate + L-Aspartate → Oxaloacetate + Glycine  (cytosol)

5. GramNegativeBiomass auto biomass
   0.135407 GTP + 0.010648 phosphatidylethanolamine dioctadecanoyl + 0.00309647 FAD + 0.0250106 Peptidoglycan polymer (n subunits) + 0.00309647 Cu2+ + 0.200831 L-Asparagine + 0.010648 Diisoheptadecanoylphosphatidylethanolamine + 0.00309647 10-Formyltetrahydrofolate + 35.5403 H2O + 0.010648 Dianteisoheptadecanoylphosphatidylglycerol + 0.50987 Glycine + 0.00309647 Putrescine + 40.1102 ATP + 0.241799 L-Isoleucine + 0.0761465 L-Cysteine + 0.010648 Anteisoheptadecanoylcardiolipin (B. subtilis) + 0.010648 Stearoylcardiolipin (B. subtilis) + 0.184355 L-Proline + 0.010648 Isoheptadecanoylcardiolipin (B. subtilis) + 0.00309647 GSH + 0.00309647 Mg + 0.154519 L-Phenylalanine + 0.285438 L-Lysine + RNA transcription + 0.0320248 dGTP + 0.00309647 2-Demethylmenaquinone 8 + 0.246697 L-Arginine + 0.010648 Phosphatidylglycerol dioctadecanoyl + 0.200831 L-Aspartate + 0.00309647 Ubiquinone-8 + 0.00309647 Siroheme + Protein biosynthesis + 0.0320248 dCTP + 0.00309647 fe3 + 0.120677 L-Tyrosine + 0.00309647 NAD + 0.00309647 Fe2+ + 0.375389 L-Leucine + 0.0908319 UTP + 0.0472019 L-Tryptophan + DNA replication + 0.00309647 K+ + 0.00309647 Co2+ + 0.427934 L-Alanine + 0.00309647 ACP + 0.00309647 Menaquinone 8 + 0.00309647 Pyridoxal phosphate + 0.179456 L-Serine + 0.00309647 Mn2+ + 0.0250106 Bactoprenyl diphosphate + 0.00309647 TPP + 0.010648 Dianteisoheptadecanoylphosphatidylethanolamine + 0.00309647 NADP + 0.00309647 Tetrahydrofolate + 0.352233 L-Valine + 0.00309647 Calomide + 0.00309647 Zn2+ + 0.211073 L-Threonine + 0.00309647 CoA + 0.219088 L-Glutamine + 0.0841036 CTP + 0.00309647 Riboflavin + 0.010648 Diisoheptadecanoylphosphatidylglycerol + 0.00309647 Spermidine + 0.0792636 L-Histidine + 0.127801 L-Methionine + 0.00309647 Sulfate + 0.00309647 5-Methyltetrahydrofolate + 0.0250106 core oligosaccharide lipid A + 0.00309647 S-Adenosyl-L-methionine + 0.00309647 Cl- + 0.00309647 Heme + 0.00309647 Ca2+ + 0.219088 L-Glutamate → Biomass + 40 H+ + 0.00309647 Cobinamide + 40 ADP + 0.0250106 Peptidoglycan polymer (n-1 subunits) + 39.9969 Phosphate + 0.484568 PPi + 0.00309647 apo-ACP + 0.00309647 Dimethylbenzimidazole  (cytosol)

6. Peptidoglycan subunit synthesis
   Undecaprenyl-diphospho-N-acetylmuramoyl--N-acetylglucosamine-L-ala-D-glu-meso-2-6-diaminopimeloyl-D-ala-D-ala + Peptidoglycan polymer (n-1 subunits) → Peptidoglycan polymer (n subunits) + Bactoprenyl diphosphate  (cytosol)

7. L-amino acid ligase (ala-gln)
   Phosphate + ADP + H+ + Ala-Gln → L-Glutamine + L-Alanine + ATP  (cytosol)

8. stearoyl-cardiolipin synthase
   2 Phosphatidylglycerol dioctadecanoyl → Stearoylcardiolipin (B. subtilis) + Glycerol  (cytosol)

9. menaquinone biosynthesis protein-related, EC 2.5.1.64, 4.1.3.-, 4.1.1.71
   SHCHC + Pyruvate + CO2 → 2-Oxoglutarate + H+ + Isochorismate  (cytosol)

10. NAD kinase (dTTP), EC 2.7.1.23
   H+ + dTDP + NADP → TTP + NAD  (cytosol)

11. 3-deoxy-D-manno-octulosonate D-arabinose-lyase (pyruvate-forming), EC 4.1.2.23
   D-Arabinose + Pyruvate → KDO  (cytosol)

12. (3R)-3-Hydroxypalmitoyl-[acyl-carrier-protein] hydro-lyase
   Tetradecenoyl-ACP + H2O → HMA  (cytosol)

13. 2-octaprenyl-6-methoxyphenol hydroxylase
   2-Octaprenyl-6-methoxyphenol + O2 → H2O + 2-Octaprenyl-6-methoxy-1,4-benzoquinone  (cytosol)

14. methionyl aminopeptidase
   H+ + H2O + met-L-ala-L → L-Methionine + L-Alanine  (cytosol)

15. 2-octaprenylphenol hydroxylase
   O2 + 2 2-Octaprenylphenol → 2 2-Octaprenyl-6-hydroxyphenol  (cytosol)

16. rxn12008, EC 2.5.1.-
   Isopentenyldiphosphate + all-trans-Heptaprenyl diphosphate → H+ + Farnesylfarnesylgeraniol + PPi  (cytosol)

17. S-adenosylmethione:2-demthylmenaquinone methyltransferase (menaquinone 7)
   S-Adenosyl-homocysteine + H+ + Menaquinone 7 → 2dmmq7 + S-Adenosyl-L-methionine  (cytosol)

18. alpha-D-Glucose-1-phosphate:alpha-D-glucose-1-phosphate 4-alpha-D-glucosyltransferase (dephosphorylating), EC 2.4.1.139
   2 Phosphate + Maltose → 2 Glucose-1-phosphate + H2O  (cytosol)

19. Hydrogenobyrinate  <=> Hydrogenobyrinate a,c diamide
   2 ADP + 2 L-Glutamate + H+ + PPi + Hydrogenobyrinate diamide → 2 L-Glutamine + 2 ATP + H2O + Hydrogenobyrinate  (cytosol)

20. sn-glycerol-3-phosphate:NADP+ 1-oxidoreductase, EC 1.1.1.177
   Glyceraldehyde3-phosphate + H+ + NADPH → NADP + Glycerol-3-phosphate  (cytosol)

21. isoheptadecanoyl-glycerol-3-phosphate O-acyltransferase, EC 2.3.1.15
   fa11coa + Glycerol-3-phosphate → CoA + 1-isoheptadecanoyl-sn-glycerol 3-phosphate  (cytosol)

22. isoheptadecanoyl-1-acylglycerol-3-phosphate O-acyltransferase, EC 2.3.1.51
   1-isoheptadecanoyl-sn-glycerol 3-phosphate + fa11coa → CoA + 1,2-diisoheptadecanoyl-sn-glycerol 3-phosphate + H+  (cytosol)

23. isoheptadecanoyl-phosphatidate cytidylyltransferase, EC 2.7.7.41
   CTP + 1,2-diisoheptadecanoyl-sn-glycerol 3-phosphate → H+ + PPi + CDP-1,2-diisoheptadecanoylglycerol  (cytosol)

24. isoheptadecanoyl-CDPdiacylglycerol:sn-glycerol-3-phosphate 3-phosphatidyltransferase, EC 2.7.8.5
   CDP-1,2-diisoheptadecanoylglycerol + Glycerol-3-phosphate → Diisoheptadecanoylphosphatidylglycerophosphate + CMP  (cytosol)

25. isoheptadecanoyl-Phosphatidylglycerophosphate phosphohydrolase, EC 3.1.3.27
   Diisoheptadecanoylphosphatidylglycerophosphate + H2O → Phosphate + Diisoheptadecanoylphosphatidylglycerol + H+  (cytosol)

26. isoheptadecanoyl-cardiolipin synthase
   2 Diisoheptadecanoylphosphatidylglycerol → Glycerol + Isoheptadecanoylcardiolipin (B. subtilis)  (cytosol)

27. isoheptadecanoyl-CDPdiacylglycerol-serine O-phosphatidyltransferase, EC 2.7.8.8
   L-Serine + CDP-1,2-diisoheptadecanoylglycerol → Diisoheptadecanoylphosphatidylserine + 2 H+ + CMP  (cytosol)

28. isoheptadecanoyl-phosphatidylserine decarboxylase, EC 4.1.1.65
   2 H+ + Diisoheptadecanoylphosphatidylserine → CO2 + Diisoheptadecanoylphosphatidylethanolamine  (cytosol)

29. anteisoheptadecanoyl-CDPdiacylglycerol:sn-glycerol-3-phosphate 3-phosphatidyltransferase, EC 2.7.8.5
   CDP-1,2-dianteisoheptadecanoylglycerol + Glycerol-3-phosphate → Dianteisoheptadecanoylphosphatidylglycerophosphate + CMP  (cytosol)

30. anteisoheptadecanoyl-Phosphatidylglycerophosphate phosphohydrolase, EC 3.1.3.27
   Dianteisoheptadecanoylphosphatidylglycerophosphate + H2O → H+ + Dianteisoheptadecanoylphosphatidylglycerol + Phosphate  (cytosol)

31. anteisoheptadecanoyl-cardiolipin synthase
   2 Dianteisoheptadecanoylphosphatidylglycerol → Glycerol + Anteisoheptadecanoylcardiolipin (B. subtilis)  (cytosol)

32. anteisoheptadecanoyl-glycerol-3-phosphate O-acyltransferase, EC 2.3.1.15
   fa12coa + Glycerol-3-phosphate → 1-anteisoheptadecanoyl-sn-glycerol 3-phosphate + CoA  (cytosol)

33. anteisoheptadecanoyl-1-acylglycerol-3-phosphate O-acyltransferase, EC 2.3.1.51
   fa12coa + 1-anteisoheptadecanoyl-sn-glycerol 3-phosphate → 1,2-dianteisoheptadecanoyl-sn-glycerol 3-phosphate + H+ + CoA  (cytosol)

34. anteisoheptadecanoyl-phosphatidate cytidylyltransferase, EC 2.7.7.41
   CTP + 1,2-dianteisoheptadecanoyl-sn-glycerol 3-phosphate → PPi + CDP-1,2-dianteisoheptadecanoylglycerol + H+  (cytosol)

35. anteisoheptadecanoyl-CDPdiacylglycerol-serine O-phosphatidyltransferase, EC 2.7.8.8
   CDP-1,2-dianteisoheptadecanoylglycerol + L-Serine → 2 H+ + Dianteisoheptadecanoylphosphatidylserine + CMP  (cytosol)

36. anteisoheptadecanoyl-phosphatidylserine decarboxylase, EC 4.1.1.65
   2 H+ + Dianteisoheptadecanoylphosphatidylserine → Dianteisoheptadecanoylphosphatidylethanolamine + CO2  (cytosol)

37. L-amino acid ligase (gly-gln)
   Phosphate + Gly-Gln + ADP + H+ → L-Glutamine + Glycine + ATP  (cytosol)

38. L-amino acid ligase (L-alanylglycine)
   H+ + ADP + Phosphate + L-alanylglycine → ATP + L-Alanine + Glycine  (cytosol)

39. 15-methyl-3-hydroxy-hexa-decanoyl-ACP hydro-lyase, EC 4.2.1.0
   15-methyl-3-hydroxy-hexa-decanoyl-ACP → H2O + 15-methyl-trans-hexa-dec-2-enoyl-ACP  (cytosol)

40. 15-methyl-trans-hexa-dec-2-enoyl-ACP:NADP+ oxidoreductase (A-specific), EC 1.3.1.0
   NADPH + 15-methyl-trans-hexa-dec-2-enoyl-ACP + H+ → 15-methyl-hexa-decanoyl-ACP + NADP  (cytosol)

41. 15-methyl-hexa-decanoyl-ACP:[acyl-carrier-protein] transferase, EC 2.3.1.0
   2 H+ + 15-methyl-hexa-decanoyl-ACP + CoA → ACP + fa11coa  (cytosol)

42. 3-methylbutanoyl-CoA:[acyl-carrier-protein] transferase, EC 2.3.1.0
   ACP + Isovaleryl-CoA → CoA + isovaleryl-ACP + H+  (cytosol)

43. 3-methylbutanoyl-ACP:malonyl-[acyl-carrier-protein] C-acyltransferase (decarboxylating), EC 2.3.1.0
   Malonyl-acyl-carrierprotein- + isovaleryl-ACP → ACP + 5-methyl-3-oxo-hexanoyl-ACP + CO2  (cytosol)

44. 2-methylbutanoyl-CoA:[acyl-carrier-protein] transferase, EC 2.3.1.0
   2-Methylbutyryl-CoA + ACP → CoA + H+ + 2-methylbutyryl-ACP  (cytosol)

45. 4-methyl-3-oxo-hexanoyl-ACP:malonyl-[acyl-carrier-protein] C-acyltransferase (decarboxylating), EC 2.3.1.0
   Malonyl-acyl-carrierprotein- + 2-methylbutyryl-ACP → 4-methyl-3-oxo-hexanoyl-ACP + CO2 + ACP  (cytosol)

46. 4-methyl-3-oxo-hexanoyl-ACP:NADP+ oxidoreductase, EC 1.1.1.0
   H+ + NADPH + 4-methyl-3-oxo-hexanoyl-ACP → NADP + 4-methyl-3-hydroxy-hexanoyl-ACP  (cytosol)

47. 4-methyl-3-hydroxy-hexanoyl-ACP hydro-lyase, EC 4.2.1.0
   4-methyl-3-hydroxy-hexanoyl-ACP → 4-methyl-trans-hex-2-enoyl-ACP + H2O  (cytosol)

48. 4-methyl-trans-hex-2-enoyl-ACP:NADP+ oxidoreductase (A-specific), EC 1.3.1.0
   NADPH + 4-methyl-trans-hex-2-enoyl-ACP + H+ → 4-methyl-hexanoyl-ACP + NADP  (cytosol)

49. 4-methyl-hexanoyl-ACP:malonyl-[acyl-carrier-protein] C-acyltransferase (decarboxylating), EC 2.3.1.0
   Malonyl-acyl-carrierprotein- + 4-methyl-hexanoyl-ACP → 6-methyl-3-oxo-octanoyl-ACP + ACP + CO2  (cytosol)

50. 6-methyl-3-oxo-octanoyl-ACP:NADP+ oxidoreductase, EC 1.1.1.0
   6-methyl-3-oxo-octanoyl-ACP + NADPH + H+ → 6-methyl-3-hydroxy-octanoyl-ACP + NADP  (cytosol)

51. 6-methyl-3-hydroxy-octanoyl-ACP hydro-lyase, EC 4.2.1.0
   6-methyl-3-hydroxy-octanoyl-ACP → 6-methyl-trans-oct-2-enoyl-ACP + H2O  (cytosol)

52. 6-methyl-trans-oct-2-enoyl-ACP:NADP+ oxidoreductase (A-specific), EC 1.3.1.0
   6-methyl-trans-oct-2-enoyl-ACP + H+ + NADPH → NADP + 6-methyl-octanoyl-ACP  (cytosol)

53. 6-methyl-octanoyl-ACP:malonyl-[acyl-carrier-protein] C-acyltransferase (decarboxylating), EC 2.3.1.0
   Malonyl-acyl-carrierprotein- + 6-methyl-octanoyl-ACP → 8-methyl-3-oxo-decanoyl-ACP + ACP + CO2  (cytosol)

54. 8-methyl-3-oxo-decanoyl-ACP:NADP+ oxidoreductase, EC 1.1.1.0
   8-methyl-3-oxo-decanoyl-ACP + H+ + NADPH → NADP + 8-methyl-3-hydroxy-decanoyl-ACP  (cytosol)

55. 8-methyl-3-hydroxy-decanoyl-ACP hydro-lyase, EC 4.2.1.0
   8-methyl-3-hydroxy-decanoyl-ACP → H2O + 8-methyl-trans-dec-2-enoyl-ACP  (cytosol)

56. 8-methyl-trans-dec-2-enoyl-ACP:NADP+ oxidoreductase (A-specific), EC 1.3.1.0
   H+ + NADPH + 8-methyl-trans-dec-2-enoyl-ACP → NADP + 8-methyl-decanoyl-ACP  (cytosol)

57. 8-methyl-decanoyl-ACP:malonyl-[acyl-carrier-protein] C-acyltransferase (decarboxylating), EC 2.3.1.0
   8-methyl-decanoyl-ACP + Malonyl-acyl-carrierprotein- → ACP + CO2 + 10-methyl-3-oxo-dodecanoyl-ACP  (cytosol)

58. 10-methyl-3-oxo-dodecanoyl-ACP:NADP+ oxidoreductase, EC 1.1.1.0
   H+ + NADPH + 10-methyl-3-oxo-dodecanoyl-ACP → 10-methyl-3-hydroxy-dodecanoyl-ACP + NADP  (cytosol)

59. 10-methyl-3-hydroxy-dodecanoyl-ACP hydro-lyase, EC 4.2.1.0
   10-methyl-3-hydroxy-dodecanoyl-ACP → 10-methyl-trans-dodec-2-enoyl-ACP + H2O  (cytosol)

60. 10-methyl-trans-dodec-2-enoyl-ACP:NADP+ oxidoreductase (A-specific), EC 1.3.1.0
   H+ + NADPH + 10-methyl-trans-dodec-2-enoyl-ACP → 10-methyl-dodecanoyl-ACP + NADP  (cytosol)

61. 10-methyl-dodecanoyl-ACP:malonyl-[acyl-carrier-protein] C-acyltransferase (decarboxylating), EC 2.3.1.0
   Malonyl-acyl-carrierprotein- + 10-methyl-dodecanoyl-ACP → 12-methyl-3-oxo-tetra-decanoyl-ACP + ACP + CO2  (cytosol)

62. 12-methyl-3-oxo-tetra-decanoyl-ACP:NADP+ oxidoreductase, EC 1.1.1.0
   12-methyl-3-oxo-tetra-decanoyl-ACP + NADPH + H+ → 12-methyl-3-hydroxy-tetra-decanoyl-ACP + NADP  (cytosol)

63. 12-methyl-3-hydroxy-tetra-decanoyl-ACP hydro-lyase, EC 4.2.1.0
   12-methyl-3-hydroxy-tetra-decanoyl-ACP → 12-methyl-trans-tetra-dec-2-enoyl-ACP + H2O  (cytosol)

64. 12-methyl-trans-tetra-dec-2-enoyl-ACP:NADP+ oxidoreductase (A-specific), EC 1.3.1.0
   12-methyl-trans-tetra-dec-2-enoyl-ACP + H+ + NADPH → NADP + 12-methyl-tetra-decanoyl-ACP  (cytosol)

65. 12-methyl-tetra-decanoyl-ACP:malonyl-[acyl-carrier-protein] C-acyltransferase (decarboxylating), EC 2.3.1.0
   12-methyl-tetra-decanoyl-ACP + Malonyl-acyl-carrierprotein- → CO2 + ACP + 14-methyl-3-oxo-hexa-decanoyl-ACP  (cytosol)

66. 14-methyl-3-oxo-hexa-decanoyl-ACP:NADP+ oxidoreductase, EC 1.1.1.0
   NADPH + 14-methyl-3-oxo-hexa-decanoyl-ACP + H+ → NADP + 14-methyl-3-hydroxy-hexa-decanoyl-ACP  (cytosol)

67. 14-methyl-3-hydroxy-hexa-decanoyl-ACP hydro-lyase, EC 4.2.1.0
   14-methyl-3-hydroxy-hexa-decanoyl-ACP → 14-methyl-trans-hexa-dec-2-enoyl-ACP + H2O  (cytosol)

68. 14-methyl-trans-hexa-dec-2-enoyl-ACP:NADP+ oxidoreductase (A-specific), EC 1.3.1.0
   14-methyl-trans-hexa-dec-2-enoyl-ACP + H+ + NADPH → NADP + 14-methyl-hexa-decanoyl-ACP  (cytosol)

69. 14-methyl-hexa-decanoyl-ACP:[acyl-carrier-protein] transferase, EC 2.3.1.0
   14-methyl-hexa-decanoyl-ACP + 2 H+ + CoA → fa12coa + ACP  (cytosol)

70. 5-methyl-3-oxo-hexanoyl-ACP:NADP+ oxidoreductase, EC 1.1.1.0
   NADPH + H+ + 5-methyl-3-oxo-hexanoyl-ACP → 5-methyl-3-hydroxy-hexanoyl-ACP + NADP  (cytosol)

71. 5-methyl-3-hydroxy-hexanoyl-ACP hydro-lyase, EC 4.2.1.0
   5-methyl-3-hydroxy-hexanoyl-ACP → H2O + 5-methyl-trans-hex-2-enoyl-ACP  (cytosol)

72. 5-methyl-trans-hex-2-enoyl-ACP:NADP+ oxidoreductase (A-specific), EC 1.3.1.0
   H+ + 5-methyl-trans-hex-2-enoyl-ACP + NADPH → 5-methyl-hexanoyl-ACP + NADP  (cytosol)

73. 5-methyl-hexanoyl-ACP:malonyl-[acyl-carrier-protein] C-acyltransferase (decarboxylating), EC 2.3.1.0
   5-methyl-hexanoyl-ACP + Malonyl-acyl-carrierprotein- → CO2 + ACP + 7-methyl-3-oxo-octanoyl-ACP  (cytosol)

74. 7-methyl-3-oxo-octanoyl-ACP:NADP+ oxidoreductase, EC 1.1.1.0
   H+ + NADPH + 7-methyl-3-oxo-octanoyl-ACP → NADP + 7-methyl-3-hydroxy-octanoyl-ACP  (cytosol)

75. 7-methyl-3-hydroxy-octanoyl-ACP hydro-lyase, EC 4.2.1.0
   7-methyl-3-hydroxy-octanoyl-ACP → 7-methyl-trans-oct-2-enoyl-ACP + H2O  (cytosol)

76. 7-methyl-trans-oct-2-enoyl-ACP:NADP+ oxidoreductase (A-specific), EC 1.3.1.0
   NADPH + 7-methyl-trans-oct-2-enoyl-ACP + H+ → 7-methyl-octanoyl-ACP + NADP  (cytosol)

77. 7-methyl-octanoyl-ACP:malonyl-[acyl-carrier-protein] C-acyltransferase (decarboxylating), EC 2.3.1.0
   7-methyl-octanoyl-ACP + Malonyl-acyl-carrierprotein- → ACP + CO2 + 9-methyl-3-oxo-decanoyl-ACP  (cytosol)

78. 9-methyl-3-oxo-decanoyl-ACP:NADP+ oxidoreductase, EC 1.1.1.0
   H+ + NADPH + 9-methyl-3-oxo-decanoyl-ACP → 9-methyl-3-hydroxy-decanoyl-ACP + NADP  (cytosol)

79. 9-methyl-3-hydroxy-decanoyl-ACP hydro-lyase, EC 4.2.1.0
   9-methyl-3-hydroxy-decanoyl-ACP → 9-methyl-trans-dec-2-enoyl-ACP + H2O  (cytosol)

80. 9-methyl-trans-dec-2-enoyl-ACP:NADP+ oxidoreductase (A-specific), EC 1.3.1.0
   H+ + 9-methyl-trans-dec-2-enoyl-ACP + NADPH → 9-methyl-decanoyl-ACP + NADP  (cytosol)

81. 9-methyl-decanoyl-ACP:malonyl-[acyl-carrier-protein] C-acyltransferase (decarboxylating), EC 2.3.1.0
   9-methyl-decanoyl-ACP + Malonyl-acyl-carrierprotein- → CO2 + ACP + 11-methyl-3-oxo-dodecanoyl-ACP  (cytosol)

82. 11-methyl-3-oxo-dodecanoyl-ACP:NADP+ oxidoreductase, EC 1.1.1.0
   NADPH + H+ + 11-methyl-3-oxo-dodecanoyl-ACP → 11-methyl-3-hydroxy-dodecanoyl-ACP + NADP  (cytosol)

83. 11-methyl-3-hydroxy-dodecanoyl-ACP hydro-lyase, EC 4.2.1.0
   11-methyl-3-hydroxy-dodecanoyl-ACP → H2O + 11-methyl-trans-dodec-2-enoyl-ACP  (cytosol)

84. 11-methyl-trans-dodec-2-enoyl-ACP:NADP+ oxidoreductase (A-specific), EC 1.3.1.0
   11-methyl-trans-dodec-2-enoyl-ACP + NADPH + H+ → NADP + 11-methyl-dodecanoyl-ACP  (cytosol)

85. 11-methyl-dodecanoyl-ACP:malonyl-[acyl-carrier-protein] C-acyltransferase (decarboxylating), EC 2.3.1.0
   Malonyl-acyl-carrierprotein- + 11-methyl-dodecanoyl-ACP → ACP + CO2 + 13-methyl-3-oxo-tetra-decanoyl-ACP  (cytosol)

86. 13-methyl-3-oxo-tetra-decanoyl-ACP:NADP+ oxidoreductase, EC 1.1.1.0
   13-methyl-3-oxo-tetra-decanoyl-ACP + NADPH + H+ → NADP + 13-methyl-3-hydroxy-tetra-decanoyl-ACP  (cytosol)

87. 13-methyl-3-hydroxy-tetra-decanoyl-ACP hydro-lyase, EC 4.2.1.0
   13-methyl-3-hydroxy-tetra-decanoyl-ACP → H2O + 13-methyl-trans-tetra-dec-2-enoyl-ACP  (cytosol)

88. 13-methyl-trans-tetra-dec-2-enoyl-ACP:NAD+ oxidoreductase (A-specific), EC 1.3.1.0
   13-methyl-trans-tetra-dec-2-enoyl-ACP + H+ + NADH → NAD + 13-methyl-tetra-decanoyl-ACP  (cytosol)

89. 13-methyl-tetra-decanoyl-ACP:malonyl-[acyl-carrier-protein] C-acyltransferase (decarboxylating), EC 2.3.1.0
   Malonyl-acyl-carrierprotein- + 13-methyl-tetra-decanoyl-ACP → CO2 + 15-methyl-3-oxo-hexa-decanoyl-ACP + ACP  (cytosol)

90. 15-methyl-3-oxo-hexa-decanoyl-ACP:NADP+ oxidoreductase, EC 1.1.1.0
   15-methyl-3-oxo-hexa-decanoyl-ACP + H+ + NADPH → NADP + 15-methyl-3-hydroxy-hexa-decanoyl-ACP  (cytosol)